Organism: Pararhizobium antarcticum. Proteins placed by automatic annotation (unreviewed entries).

Sub-pathway: iminoaspartate from L-aspartate (oxidase route)
Step 1 of 1: L-aspartate oxidase (EC 1.4.3.16). Genes: AX760_21880 (A0A657LPL8)
  L-aspartate + O2 = iminosuccinate + H2O2 [RHEA:25876]

Sub-pathway: nicotinate D-ribonucleotide from nicotinate
Step 1 of 1: nicotinate phosphoribosyltransferase (EC 6.3.4.21). Genes: pncB (AX760_21205, A0A657LP36)
  5-phospho-alpha-D-ribose 1-diphosphate + nicotinate + ATP + H2O = nicotinate beta-D-ribonucleotide + ADP + phosphate + diphosphate [RHEA:36163]

Sub-pathway: quinolinate from iminoaspartate
Step 1 of 1: quinolinate synthase (EC 2.5.1.72). Genes: nadA (AX760_21875, A0A657LPZ4)
  iminosuccinate + dihydroxyacetone phosphate = quinolinate + phosphate + 2 H2O + H(+) [RHEA:25888]

Sub-pathway: nicotinate D-ribonucleotide from quinolinate
Step 1 of 1: nicotinate-nucleotide diphosphorylase (carboxylating) (EC 2.4.2.19). Genes: AX760_21885 (A0A657LN70)
  nicotinate beta-D-ribonucleotide + CO2 + diphosphate = quinolinate + 5-phospho-alpha-D-ribose 1-diphosphate + 2 H(+) [RHEA:12733]

Sub-pathway: deamido-NAD(+) from nicotinate D-ribonucleotide
Step 1 of 1: nicotinate-nucleotide adenylyltransferase (EC 2.7.7.18). Genes: nadD (AX760_06910, A0A657LLM5)
  nicotinate beta-D-ribonucleotide + ATP + H(+) = deamido-NAD(+) + diphosphate [RHEA:22860]

Sub-pathway: NAD(+) from deamido-NAD(+) (L-Gln route)
Step 1 of 1: NAD(+) synthase (glutamine-hydrolyzing) (EC 6.3.5.1). Genes: nadE (AX760_05370, A0A657LQ03)
  deamido-NAD(+) + L-glutamine + ATP + H2O = L-glutamate + AMP + diphosphate + NAD(+) + H(+) [RHEA:24384]

Pathway: NAD(+) biosynthesis (cofactor biosynthesis) in Pararhizobium antarcticum.
